Cytoskeleton organisation > microtubular network > microtubule Tubulin heterodimer formation > gamma-Tubulin Ring Complex (gamma-TuRC) > component GCP3
Arabidopsis thaliana, MapMan bin assignment (MapMan store resource 532)

Identifier: 20.1.2.1.3
Parent bin: Cytoskeleton organisation > microtubular network > microtubule Tubulin heterodimer formation > gamma-Tubulin Ring Complex (gamma-TuRC)

Genes assigned to this bin (1):
- SPC98 (spindle pole body component 98)
